L-tryptophan degradation via kynurenine pathway in Burkholderia plantarii

Class: Amino-acid degradation. Proteins placed by automatic annotation (unreviewed entries).

Sub-pathway: L-kynurenine from L-tryptophan
Step 1 of 2: tryptophan 2,3-dioxygenase (EC 1.13.11.11). Genes: kynA (BGL_1c30840, A0A0B6S2J7)
  L-tryptophan + O2 = N-formyl-L-kynurenine [RHEA:24536]
Step 2 of 2: arylformamidase (EC 3.5.1.9). Genes: kynB (BGL_1c30820, A0A0B6RVX8)
  N-formyl-L-kynurenine + H2O = L-kynurenine + formate + H(+) [RHEA:13009]
